L-phenylalanine biosynthesis in Primorskyibacter sedentarius

Class: Amino-acid biosynthesis. Proteins placed by automatic annotation (unreviewed entries).

Sub-pathway: phenylpyruvate from prephenate
Step 1 of 1: prephenate dehydratase (EC 4.2.1.51). Genes: EDD52_101648 (A0A4R3JMD1)
  prephenate + H(+) = 3-phenylpyruvate + CO2 + H2O [RHEA:21648]
